L-homocysteine biosynthesis in Planctopirus limnophila DSM 3776

Class: Amino-acid biosynthesis. Proteins placed by automatic annotation (unreviewed entries).

Sub-pathway: L-homocysteine from S-adenosyl-L-homocysteine
Step 1 of 1: adenosylhomocysteinase (EC 3.13.2.1). Genes: ahcY (Plim_3615, D5SVR7)
  S-adenosyl-L-homocysteine + H2O = L-homocysteine + adenosine [RHEA:21708]
